# Proteoglycans in cancer - Myotis brandtii (Brandt's bat)
KEGG pathway myb05205
Organism: Myotis brandtii (Brandt's bat) (Eukaryotes > Animals > Mammals > Chiroptera)
Derived from the reference map by orthology, which does not show that the pathway is active here.
Class: Human Diseases > Cancer: overview

Interactions and regulation (reference wiring, genes placed by orthology):
- HPSE/HPSE2 changes state to SDC1.
- SDC1 indirectly activates MAPK1/MAPK3 by phosphorylation.
- MAPK1/MAPK3 indirectly induces expression of MMP9, PLAU and PLAUR.
- MMP9 inhibits SDC1.
- ERBB2 activates GRB2.
- ERBB2 binds CD44.
- CD44 activates VAV3/VAV1/VAV2.
- CD44 binds Hyaluronic acid.
- VAV3/VAV1/VAV2 activates RAC1.
- GRB2 indirectly activates HRAS group (HRAS, KRAS, NRAS, RRAS2, MRAS).
- HRAS group activates BRAF/RAF1/ARAF.
- BRAF/RAF1/ARAF activates MAP2K1/MAP2K2 by phosphorylation.
- MAP2K1/MAP2K2 activates MAPK1/MAPK3 by phosphorylation.
- SRC activates HCLS1/CTTN by phosphorylation.
- COL1A2/COL1A1/102254069 [COL1A] activates ITGA2/ITGB1.
- VTN activates ITGAV/ITGB3.
- VTN binds Heparan sulfate.
- Heparan sulfate binds ITGA2/ITGB1.
- SDC1 activates ITGAV/ITGB3.
- CD44 binds CDC42/102239987 [CDC42] and IQGAP1.
- IQGAP1 activates MAPK1/MAPK3.
- MAPK1/MAPK3 phosphorylates ELK1 and ESR1.
- ESR1 induces expression of CCND1.
- ELK1 induces expression of CCND1.
- CDC42/102239987 [CDC42] activates PAK1.
- PAK1 binds FLNA.
- The complex of CDC42/102239987 [CDC42] + IQGAP1 binds ACTB/ACTG1/102251030 [ACTB_G1].
- RAC1 acts indirectly on PAK1.
- FN1 binds Heparan sulfate.
- FN1 activates ITGAV/ITGB5.
- Binding domain for HGF in heparin/heparan sulfate binds HGF.
- HGF activates MET.
- MET activates GAB1 and GRB2.
- BRAF/RAF1/ARAF indirectly activates MAPK1/MAPK3 by phosphorylation.
- GAB1 activates PIK3CA group (PIK3CA, PIK3CD, PIK3CB, PIK3R1, PIK3R2, PIK3R3).
- PIK3CA group indirectly activates AKT1/AKT2/AKT3 by phosphorylation.
- CD44 activates ARHGEF1 and ARHGEF12.
- ARHGEF12 activates RHOA.
- RHOA activates PLCE1.
- PLCE1 acts indirectly on ITPR1/ITPR2/ITPR3.
- ITPR1/ITPR2/ITPR3 indirectly activates CAMK2D group (CAMK2D, CAMK2A, CAMK2B, CAMK2G).
- CAMK2D group phosphorylates FLNA.
- ARHGEF1 binds RHOA.
- RHOA binds ROCK1/ROCK2.
- ROCK1/ROCK2 acts indirectly on ANK2/ANK3.
- ROCK1/ROCK2 activates GAB1, SLC9A1 and PPP1CC group (PPP1CC, PPP1CA, PPP1CB, PPP1R12A, PPP1R12B, PPP1R12C, 102253559 [PPP1C]) by phosphorylation.
- FN1 activates ITGA5/ITGB1 and SDC2.
- SDC2 activates EZR, RDX and MSN.
- EZR activates ACTB/ACTG1/102251030 [ACTB_G1].
- MSN activates ACTB/ACTG1/102251030 [ACTB_G1].
- RDX activates ACTB/ACTG1/102251030 [ACTB_G1].
- SDC1 activates WNT1.
- WNT1 activates FZD2 group (FZD2, FZD3, FZD4, FZD8, FZD5, FZD6, FZD7, FZD1, FZD10, FZD9).
- FZD2 group indirectly activates CTNNB1.
- CD44 binds ANK2/ANK3.
- ANK2/ANK3 activates ITPR1/ITPR2/ITPR3.
- CD44 binds NANOG/102261734 [NANOG] and TWIST2/TWIST1.
- NANOG/102261734 [NANOG] binds the complex of DDX5 + DROSHA and STAT3.
- FN1 binds Binding domain for FGF2 in heparin/heparan sulfate.
- FN1 activates SDC4.
- Binding domain for FGF2 in heparin/heparan sulfate binds FGF2.
- FGF2 activates FGFR1.
- FGFR1 activates FRS2 and PLCG1/PLCG2.
- PLCG1/PLCG2 indirectly activates PRKCA/PRKCB/PRKCG.
- FRS2 indirectly activates the complex of GRB2 + PTPN11.
- The complex of GRB2 + PTPN11 activates SOS1/SOS2.
- SOS1/SOS2 activates HRAS group.
- HRAS group indirectly activates MAPK1/MAPK3 by phosphorylation.
- ITGA5/ITGB1 activates SRC.
- SRC activates PTK2.
- SDC4 activates PRKCA, NUDT16L1/102253648 [NUDT16L1], PXN and PTK2.
- The complex of EGFR + CAV1/CAV2/CAV3 acts indirectly on CD63.
- Binding domain for FGF2 in heparin/heparan sulfate binds HBEGF.
- FGFR1 indirectly activates MAPK1/MAPK3 by phosphorylation.
- HBEGF activates EGFR.
- EGFR indirectly activates MAPK1/MAPK3 by phosphorylation.
- GPC1 activates HBEGF and FGF2.
- DCN binds IGF1, EGFR, the complex of TLR2 + TLR4, ERBB2/ERBB3/ERBB4 and MET.
- DCN inhibits TGFB1.
- IGF1 binds IGF1R.
- IGF1R activates PIK3CA group by phosphorylation.
- PIK3CA group indirectly activates PDPK1.
- AKT1/AKT2/AKT3 indirectly activates MTOR.
- MTOR activates RPS6KB2/RPS6KB1 by phosphorylation.
- RPS6KB2/RPS6KB1 activates the complex of EIF4B + RPS6/102259132 [RP-S6e].
- PDPK1 indirectly activates RPS6KB2/RPS6KB1.
- EGFR indirectly activates CASP3 and MAPK1/MAPK3.
- MAPK1/MAPK3 indirectly induces expression of CDKN1A.
- ERBB2/ERBB3/ERBB4 indirectly inhibits CTNNB1, MYC and HIF1A.
- MYC induces expression of TFAP4.
- TFAP4 inhibits CDKN1A.
- CTNNB1 induces expression of VEGFA.
- HIF1A induces expression of VEGFA.
- The complex of TLR2 + TLR4 indirectly induces expression of PDCD4, TNF and IL12B.
- MET binds CBL.
- CBL indirectly inhibits MYC, CTNNB1 and HIF1A.
- CBL indirectly induces expression of TIMP3 and THBS1.
- THBS1 inhibits MMP2 and MMP9.
- MMP2 inhibits VEGFA.
- VEGFA inhibits KDR.
- MMP9 inhibits VEGFA.
- TIMP3 inhibits MMP2 and MMP9.
- Heparan sulfate binds WNT1 group (WNT1, WNT2B, WNT2, WNT3, WNT3A, WNT4, WNT5A, WNT5B, WNT6, WNT7A, WNT7B, WNT8A, WNT8B, WNT9B, WNT9A, WNT10B, WNT10A, WNT11, WNT16).
- WNT1 group activates FZD2 group.
- GPC3 activates IGF2 and WNT1 group.
- IGF2 activates IGF1R.
- IGF1R indirectly activates MAPK1/MAPK3 by phosphorylation.
- SHH/IHH binds Heparan sulfate.
- SHH/IHH activates GPC3.
- SHH/IHH dissociates from PTCH1.
- PTCH1 binds SMO.
- LUM activates FASLG.
- LUM inhibits MDM2 and TGFB2.
- FASLG activates FAS.
- TGFB2 indirectly activates SMAD2 by phosphorylation.
- MDM2 inhibits TP53.
- HSPG2 activates ITGA2/ITGB1 and VEGFA.
- HSPG2 changes state to HSPG2.
- ITGA2/ITGB1 activates PTPN6 and PRKACB/PRKACA.
- PTPN6 inhibits KDR by dephosphorylation.
- PRKACB/PRKACA activates PTK2 by phosphorylation.
- PTK2 activates MAPK14 group (MAPK14, MAPK12, MAPK11, MAPK13).
- MAPK14 group activates HSPB2 by phosphorylation.
- VEGFA activates KDR.
- Heparan sulfate binds VEGFA.

Genes:
- WNT2B (102255951): Wnt family member 2B [K00182]
- WNT2 (102261227): Wnt family member 2 [K00182]
- WNT3 (102240785): Wnt family member 3 [K00312]
- WNT3A (102244362): Wnt family member 3A [K00312]
- WNT4 (102240589): Wnt family member 4 [K00408]
- WNT5A (102240132): Wnt family member 5A [K00444]
- WNT5B (102241642): Wnt family member 5B [K00444]
- WNT6 (102256374): Wnt family member 6 [K00445]
- WNT7A (102249626): Wnt family member 7A [K00572]
- WNT7B (102257706): Wnt family member 7B [K00572]
- WNT8A (102255244): Wnt family member 8A [K00714]
- WNT8B (102260194): Wnt family member 8B [K00714]
- PIK3CA (102239669): phosphatidylinositol-4,5-bisphosphate 3-kinase catalytic subunit alpha [K00922; EC 2.7.1.153]
- PIK3CD (102252921): phosphatidylinositol-4,5-bisphosphate 3-kinase catalytic subunit delta [K00922; EC 2.7.1.153]
- PIK3CB (102260487): phosphatidylinositol-4,5-bisphosphate 3-kinase catalytic subunit beta [K00922; EC 2.7.1.153]
- WNT9B (102240485): Wnt family member 9B [K01064]
- WNT9A (102244068): Wnt family member 9A [K01064]
- PLCG1 (102248243): phospholipase C gamma 1 [K01116; EC 3.1.4.11]
- PLAU (102249219): plasminogen activator, urokinase [K01348; EC 3.4.21.73]
- WNT10B (102245559): Wnt family member 10B [K01357]
- WNT10A (102256067): Wnt family member 10A [K01357]
- 102242045: cathepsin L1 [K01365; EC 3.4.22.15]
- 102248408: cathepsin L1 [K01365; EC 3.4.22.15]
- 102251927: cathepsin L1 [K01365; EC 3.4.22.15]
- 102263453: cathepsin L1-like [K01365; EC 3.4.22.15]
- WNT11 (102243634): Wnt family member 11 [K01384]
- MMP2 (102260608): matrix metallopeptidase 2 [K01398; EC 3.4.24.24]
- MMP9 (102260281): matrix metallopeptidase 9 [K01403; EC 3.4.24.35]
- WNT16 (102247057): Wnt family member 16 [K01558]
- CTNNB1 (102252849): catenin beta 1 [K02105]
- CASP3 (102258599): caspase 3 [K02187; EC 3.4.22.56]
- FZD2 (102240100): frizzled class receptor 2 [K02235]
- FZD3 (102250456): frizzled class receptor 3 [K02329]
- FZD4 (102238804): frizzled class receptor 4 [K02354]
- FZD8 (102254257): frizzled class receptor 8 [K02375]
- FZD5 (102261392): frizzled class receptor 5 [K02375]
- FZD6 (102241703): frizzled class receptor 6 [K02376]
- FZD7 (102254143): frizzled class receptor 7 [K02432]
- FZD1 (102255722): frizzled class receptor 1 [K02432]
- PIK3R1 (102242302): phosphoinositide-3-kinase regulatory subunit 1 [K02649]
- PIK3R2 (102253405): phosphoinositide-3-kinase regulatory subunit 2 [K02649]
- PIK3R3 (102258430): phosphoinositide-3-kinase regulatory subunit 3 [K02649]
- PRKCA (102260557): protein kinase C alpha [K02677; EC 2.7.11.13]
- HRAS (102263667): HRas proto-oncogene, GTPase [K02833]
- FZD10 (102243449): frizzled class receptor 10 [K02842]
- FZD9 (102255327): frizzled class receptor 9 [K02842]
- RPS6 (102248482): ribosomal protein S6 [K02991]
- 102259132: small subunit ribosomal protein S6e [K02991]
- SOS1 (102252301): SOS Ras/Rac guanine nucleotide exchange factor 1 [K03099]
- SOS2 (102259408): SOS Ras/Rho guanine nucleotide exchange factor 2 [K03099]
- TNF (102246703): tumor necrosis factor [K03156]
- WNT1 (102245856): Wnt family member 1 [K03209]
- EIF4B (102263110): eukaryotic translation initiation factor 4B [K03258]
- DROSHA (102259153): drosha ribonuclease III [K03685; EC 3.1.26.3]
- PLAUR (102262898): plasminogen activator, urokinase receptor [K03985]
- PRKACB (102244919): protein kinase cAMP-activated catalytic subunit beta [K04345; EC 2.7.11.11]
- PRKACA (102252927): protein kinase cAMP-activated catalytic subunit alpha [K04345; EC 2.7.11.11]
- EGFR (102257758): epidermal growth factor receptor [K04361; EC 2.7.10.1]
- FGFR1 (102253832): fibroblast growth factor receptor 1 [K04362; EC 2.7.10.1]
- GRB2 (102241832): growth factor receptor bound protein 2 [K04364]
- BRAF (102260644): B-Raf proto-oncogene, serine/threonine kinase [K04365; EC 2.7.11.1]
- RAF1 (102254003): Raf-1 proto-oncogene, serine/threonine kinase [K04366; EC 2.7.11.1]
- MAP2K1 (102240696): mitogen-activated protein kinase kinase 1 [K04368; EC 2.7.12.2]
- MAP2K2 (102245571): mitogen-activated protein kinase kinase 2 [K04369; EC 2.7.12.2]
- MAPK1 (102245641): mitogen-activated protein kinase 1 [K04371; EC 2.7.11.24]
- MAPK3 (102255250): mitogen-activated protein kinase 3 [K04371; EC 2.7.11.24]
- ELK1 (102240544): ELK1, ETS transcription factor [K04375]
- MYC (102257498): v-myc avian myelocytomatosis viral oncogene homolog [K04377]
- FASLG (102262076): Fas ligand [K04389]
- FAS (102259838): Fas cell surface death receptor [K04390]
- RAC1 (102259160): ras-related C3 botulinum toxin substrate 1 (rho family, small GTP binding protein Rac1) [K04392]
- 102239987: cell division control protein 42 homolog [K04393]
- CDC42 (102257260): cell division cycle 42 [K04393]
- PAK1 (102240321): p21 (RAC1) activated kinase 1 [K04409; EC 2.7.11.1]
- FLNA (102257802): filamin A [K04437]
- MAPK14 (102248097): mitogen-activated protein kinase 14 [K04441; EC 2.7.11.24]
- MAPK12 (102254628): mitogen-activated protein kinase 12 [K04441; EC 2.7.11.24]
- MAPK11 (102254920): mitogen-activated protein kinase 11 [K04441; EC 2.7.11.24]
- MAPK13 (106723559): mitogen-activated protein kinase 13 [K04441; EC 2.7.11.24]
- TP53 (102244768): tumor protein p53 [K04451]
- AKT1 (102251050): RAC-alpha serine/threonine-protein kinase [K04456; EC 2.7.11.1]
- AKT2 (102254191): AKT serine/threonine kinase 2 [K04456; EC 2.7.11.1]
- AKT3 (102254864): AKT serine/threonine kinase 3 [K04456; EC 2.7.11.1]
- SMAD2 (102256193): SMAD family member 2 [K04500]
- CCND1 (102263484): cyclin D1 [K04503]
- RHOA (102244315): ras homolog family member A [K04513]
- ROCK1 (102252747): Rho associated coiled-coil containing protein kinase 1 [K04514; EC 2.7.11.39]
- CAMK2D (102252254): calcium/calmodulin dependent protein kinase II delta [K04515; EC 2.7.11.17]
- CAMK2A (102257317): calcium/calmodulin dependent protein kinase II alpha [K04515; EC 2.7.11.17]
- CAMK2B (102260966): calcium/calmodulin dependent protein kinase II beta [K04515; EC 2.7.11.17]
- CAMK2G (102262365): calcium/calmodulin dependent protein kinase II gamma [K04515; EC 2.7.11.17]
- DCN (102260223): decorin [K04660]
- RPS6KB2 (102245108): ribosomal protein S6 kinase B2 [K04688; EC 2.7.11.1]
- RPS6KB1 (102253735): ribosomal protein S6 kinase B1 [K04688; EC 2.7.11.1]
- STAT3 (102239853): signal transducer and activator of transcription 3 [K04692]
- CBL (102242908): Cbl proto-oncogene [K04707; EC 2.3.2.27]
- ITPR1 (102262150): inositol 1,4,5-trisphosphate receptor type 1 [K04958]
- ITPR2 (102256216): inositol 1,4,5-trisphosphate receptor type 2 [K04959]
- ITPR3 (102241889): inositol 1,4,5-trisphosphate receptor type 3 [K04960]
- ERBB2 (102243033): erb-b2 receptor tyrosine kinase 2 [K05083; EC 2.7.10.1]
- ERBB3 (102248465): erb-b2 receptor tyrosine kinase 3 [K05084; EC 2.7.10.1]
- ERBB4 (102241613): erb-b2 receptor tyrosine kinase 4 [K05085; EC 2.7.10.1]
- IGF1R (102253516): insulin like growth factor 1 receptor [K05087; EC 2.7.10.1]
- KDR (102256532): kinase insert domain receptor [K05098; EC 2.7.10.1]
- MET (102263347): MET proto-oncogene, receptor tyrosine kinase [K05099; EC 2.7.10.1]
- IL12B (102253394): interleukin 12B [K05425]
- VEGFA (102254357): vascular endothelial growth factor A [K05448]
- IGF1 (102252071): insulin like growth factor 1 [K05459]
- HGF (102259449): hepatocyte growth factor [K05460]
- 102251030: actin, cytoplasmic 1 [K05692]
- ACTB (102256245): actin beta [K05692]
- ACTG1 (102263592): actin gamma 1 [K05692]
- PTPN6 (102256821): protein tyrosine phosphatase, non-receptor type 6 [K05697; EC 3.1.3.48]
- SRC (102247553): SRC proto-oncogene, non-receptor tyrosine kinase [K05704; EC 2.7.10.2]
- FN1 (102244892): fibronectin 1 [K05717]
- ITGB1 (102260978): integrin subunit beta 1 [K05719]
- PTK2 (102245460): protein tyrosine kinase 2 [K05725; EC 2.7.10.2]
- VAV3 (102242321): vav guanine nucleotide exchange factor 3 [K05730]
- VAV1 (102253658): vav guanine nucleotide exchange factor 1 [K05730]
- VAV2 (102263523): vav guanine nucleotide exchange factor 2 [K05730]
- SLC9A1 (102260344): solute carrier family 9 member A1 [K05742]
- PXN (102253973): paxillin [K05760]
- RDX (102248215): radixin [K05762]
- MSN (102260738): moesin [K05763]
- PLCG2 (102261553): phospholipase C gamma 2 [K05859; EC 3.1.4.11]
- PLCE1 (102241624): phospholipase C epsilon 1 [K05860; EC 3.1.4.11]
- HCLS1 (102253912): hematopoietic cell-specific Lyn substrate 1 [K06106]
- CTTN (102258076): cortactin [K06106]
- PTCH1 (102254605): patched 1 [K06225]
- SMO (102258432): smoothened, frizzled class receptor [K06226]
- COL1A2 (102253918): collagen type I alpha 2 chain [K06236]
- 102254069: collagen type I alpha [K06236]
- COL1A1 (102259707): collagen type I alpha 1 chain [K06236]
- VTN (102244665): vitronectin [K06251]
- HSPG2 (102241192): heparan sulfate proteoglycan 2 [K06255]
- CD44 (102251791): CD44 molecule (Indian blood group) [K06256]
- SDC1 (102251828): syndecan 1 [K06257]
- PPP1CC (102239740): protein phosphatase 1 catalytic subunit gamma [K06269; EC 3.1.3.16]
- PPP1CA (102244214): protein phosphatase 1 catalytic subunit alpha [K06269; EC 3.1.3.16]
- PPP1CB (102248545): protein phosphatase 1 catalytic subunit beta [K06269; EC 3.1.3.16]
- 102253559: serine/threonine-protein phosphatase PP1-gamma catalytic subunit [K06269; EC 3.1.3.16]
- PPP1R12A (102251394): protein phosphatase 1 regulatory subunit 12A [K06270]
- PDPK1 (102262391): 3-phosphoinositide dependent protein kinase 1 [K06276; EC 2.7.11.1]
- CAV1 (102263659): caveolin 1 [K06278]
- ITGA2 (102244336): integrin subunit alpha 2 [K06481]
- ITGA5 (102255900): integrin subunit alpha 5 [K06484]
- ITGAV (102260401): integrin subunit alpha V [K06487]
- ITGB3 (102242014): integrin subunit beta 3 [K06493]
- CD63 (102251254): CD63 molecule [K06497]
- ITGB5 (102262191): integrin subunit beta 5 [K06588]
- CDKN1A (102245891): cyclin dependent kinase inhibitor 1A [K06625]
- MDM2 (102256024): MDM2 proto-oncogene [K06643; EC 2.3.2.27]
- MTOR (102241670): mechanistic target of rapamycin [K07203; EC 2.7.11.1]
- PTPN11 (102251345): protein tyrosine phosphatase, non-receptor type 11 [K07293; EC 3.1.3.48]
- ARHGEF12 (102243603): Rho guanine nucleotide exchange factor 12 [K07532]
- KRAS (102244940): KRAS proto-oncogene, GTPase [K07827]
- NRAS (102247606): neuroblastoma RAS viral oncogene homolog [K07828]
- RRAS2 (102257602): related RAS viral (r-ras) oncogene homolog 2 [K07830]
- MRAS (102261560): muscle RAS oncogene homolog [K07831]
- HPSE (102245458): heparanase [K07964; EC 3.2.1.166]
- HPSE2 (102240000): heparanase 2 [K07965; EC 3.2.1.-]
- EZR (102262098): ezrin [K08007]
- GPC1 (102244763): glypican 1 [K08107]
- GPC3 (102261894): glypican 3 [K08109]
- LUM (102260931): lumican [K08122]
- HIF1A (102245337): hypoxia inducible factor 1 alpha subunit [K08268]
- HBEGF (102244188): heparin binding EGF like growth factor [K08523]
- ESR1 (102261068): estrogen receptor 1 [K08550]
- ARAF (102241454): A-Raf proto-oncogene, serine/threonine kinase [K08845; EC 2.7.11.1]
- TWIST2 (102239334): twist family bHLH transcription factor 2 [K09069]
- TWIST1 (102260124): twist family bHLH transcription factor 1 [K09069]
- TFAP4 (102256010): transcription factor AP-4 [K09108]
- ANK2 (102251961): ankyrin 2 [K09255]
- ANK3 (102246109): ankyrin 3 [K09259]
- HOXD10 (102242912): homeobox D10 [K09295]
- HSPB2 (102254812): heat shock protein family B (small) member 2 [K09543]
- GAB1 (102245609): GRB2 associated binding protein 1 [K09593]
- TLR2 (102256005): toll like receptor 2 [K10159]
- TLR4 (102253644): toll like receptor 4 [K10160]
- NANOG (102250092): Nanog homeobox [K10164]
- 102261734: homeobox protein NANOG [K10164]
- SHH (102254867): sonic hedgehog [K11988]
- IHH (102257284): indian hedgehog [K11989]
- PPP1R12B (102263913): protein phosphatase 1 regulatory subunit 12B [K12329]
- ARHGEF1 (102242342): Rho guanine nucleotide exchange factor 1 [K12330]
- FRS2 (102251943): fibroblast growth factor receptor substrate 2 [K12461]
- DDX5 (102256138): DEAD-box helicase 5 [K12823; EC 5.6.2.7]
- CAV2 (102264168): caveolin 2 [K12958]
- CAV3 (102239844): caveolin 3 [K12959]
- TGFB1 (102262083): transforming growth factor beta 1 [K13375]
- TGFB2 (102250887): transforming growth factor beta 2 [K13376]
- IGF2 (102247355): insulin like growth factor 2 [K13769]
- SDC2 (102253937): syndecan 2 [K16336]
- SDC4 (102251821): syndecan 4 [K16338]
- IQGAP1 (102263858): IQ motif containing GTPase activating protein 1 [K16848]
- THBS1 (102250983): thrombospondin 1 [K16857]
- PDCD4 (102259832): programmed cell death protein 4 [K16865]
- TIMP3 (102242515): TIMP metallopeptidase inhibitor 3 [K16866]
- NUDT16L1 (102250850): NUDT16-like protein 1 [K16867]
- 102253648: NUDT16-like protein 1 [K16867]
- ROCK2 (102254781): Rho associated coiled-coil containing protein kinase 2 [K17388; EC 2.7.11.39]
- PPP1R12C (102245599): protein phosphatase 1 regulatory subunit 12C [K17457]
- FGF2 (102246008): fibroblast growth factor 2 [K18497]
- PRKCB (102243136): protein kinase C beta [K19662; EC 2.7.11.13]
- PRKCG (102249897): protein kinase C gamma [K19663; EC 2.7.11.13]
